L-lysine degradation via saccharopine pathway in Rhodnius prolixus

Class: Amino-acid degradation. Proteins placed by automatic annotation (unreviewed entries).

Other members. Genes: RPRC008002 (T1HVD2)
